# Brast01G065900 targets

Organism: Brachypodium stacei
Source: PlantRegMap
Method: promoter scan with the factor's binding motif, no further support

Genes with the motif in their promoter (305):
Brast05G155900, Brast02G324900, Brast04G343800, Brast04G070500, Brast09G265600, Brast07G195100, Brast10G124900, Brast04G107400, Brast02G041600, Brast10G156200, Brast09G254900, Brast10G128600, Brast07G015800, Brast06G155500, Brast09G072400, Brast05G215000, Brast10G025900, Brast02G369100, Brast06G070600, Brast05G174300, Brast08G171100, Brast10G076800, Brast01G062700, Brast01G004300, Brast05G235300,
Brast01G243900, Brast08G231200, Brast05G134900, Brast07G244300, Brast02G199400, Brast02G180300, Brast08G031000, Brast03G283600, Brast08G207200, Brast08G039200, Brast08G073600, Brast09G030700, Brast05G086200, Brast08G181700, Brast01G266000, Brast01G409600, Brast09G124500, Brast02G381300, Brast10G077700, Brast01G069900, Brast07G058100, Brast02G342500, Brast06G223200, Brast03G182900, Brast05G045200,
Brast01G024900, Brast06G148800, Brast01G133200, Brast02G325100, Brast02G261600, Brast06G039500, Brast06G233000, Brast01G117800, Brast05G162000, Brast03G001300, Brast04G252000, Brast02G325200, Brast05G184700, Brast02G366800, Brast05G232800, Brast05G245700, Brast01G225200, Brast01G137300, Brast02G035900, Brast09G128700, Brast02G237500, Brast04G129500, Brast05G048100, Brast01G319400, Brast01G270500,
Brast09G239100, Brast02G090600, Brast02G195300, Brast01G175000, Brast04G262400, Brast03G230500, Brast07G233500, Brast04G292200, Brast01G030600, Brast04G170900, Brast09G006100, Brast05G285300, Brast02G150000, Brast09G028300, Brast09G013400, Brast10G169700, Brast01G400900, Brast01G256200, Brast04G134900, Brast01G093800, Brast01G093300, Brast04G303500, Brast01G223700, Brast10G122500, Brast08G004300,
Brast02G123400, Brast05G295700, Brast08G153300, Brast07G048200, Brast05G219100, Brast02G349100, Brast05G171100, Brast02G368200, Brast08G144200, Brast06G145700, Brast05G233400, Brast05G211900, Brast06G183900, Brast01G223800, Brast01G092700, Brast03G080000, Brast02G131700, Brast01G199900, Brast04G094100, Brast03G051400, Brast05G042500, Brast04G065900, Brast09G196400, Brast04G072900, Brast02G385500,
Brast06G182000, Brast07G061400, Brast04G026400, Brast03G173500, Brast10G063500, Brast02G237800, Brast09G205700, Brast01G166900, Brast03G099900, Brast07G034000, Brast03G165700, Brast10G025400, Brast09G039100, Brast04G002900, Brast10G072200, Brast07G040000, Brast05G166800, Brast08G011300, Brast02G251600, Brast09G136500, Brast09G270700, Brast09G157500, Brast04G055600, Brast07G202400, Brast08G091000,
Brast04G116900, Brast01G285500, Brast02G221400, Brast03G114800, Brast09G114100, Brast05G228300, Brast04G168400, Brast04G221400, Brast06G224600, Brast08G016600, Brast10G021900, Brast02G004100, Brast07G207300, Brast08G234200, Brast04G147200, Brast09G067200, Brast08G243300, Brast10G072600, Brast01G175100, Brast04G225600, Brast04G224300, Brast03G002700, Brast09G015600, Brast09G238500, Brast04G027400,
Brast02G337900, Brast10G122300, Brast01G063300, Brast01G300200, Brast05G052000, Brast07G016800, Brast09G035900, Brast03G031400, Brast10G169500, Brast07G036200, Brast03G008700, Brast02G304300, Brast03G245800, Brast04G310700, Brast08G156300, Brast04G032300, Brast09G129400, Brast01G268300, Brast05G007900, Brast03G164200, Brast08G155900, Brast03G079200, Brast01G392000, Brast02G082800, Brast02G395800,
Brast10G087200, Brast02G390200, Brast09G017900, Brast02G086800, Brast02G261700, Brast07G034600, Brast04G192600, Brast01G368400, Brast10G139100, Brast04G262200, Brast04G115300, Brast02G266800, Brast03G196900, Brast04G334900, Brast05G013300, Brast02G025100, Brast01G299800, Brast03G038400, Brast07G152800, Brast01G326900, Brast05G289100, Brast02G262200, Brast08G226000, Brast01G123600, Brast05G116200,
Brast05G101800, Brast01G318800, Brast10G153600, Brast04G081700, Brast01G125100, Brast02G139300, Brast07G146000, Brast04G188800, Brast02G172000, Brast04G259300, Brast09G037700, Brast01G030700, Brast08G039500, Brast10G176100, Brast08G204100, Brast08G054800, Brast04G225200, Brast03G296000, Brast07G222100, Brast07G141900, Brast02G130100, Brast10G164500, Brast01G186200, Brast01G019200, Brast10G169800,
Brast03G026800, Brast01G339800, Brast03G240600, Brast04G122900, Brast05G300400, Brast05G081300, Brast08G052100, Brast04G180400, Brast03G169300, Brast03G166900, Brast08G222700, Brast08G004200, Brast05G275900, Brast01G229200, Brast04G166000, Brast09G256900, Brast02G185600, Brast05G001000, Brast03G187400, Brast04G191900, Brast05G171700, Brast07G072200, Brast01G237600, Brast06G219700, Brast05G049100,
Brast10G173200, Brast08G190500, Brast04G002800, Brast09G268400, Brast03G178300, Brast01G240100, Brast04G101600, Brast02G318900, Brast10G096300, Brast01G310100, Brast01G137200, Brast09G265000, Brast08G067200, Brast08G249100, Brast08G247000, Brast04G186000, Brast05G234100, Brast07G147900, Brast03G219800, Brast05G165700, Brast09G020400, Brast03G231600, Brast08G215600, Brast03G033600, Brast04G241400,
Brast06G108700, Brast08G207800, Brast04G124900, Brast09G192000, Brast03G252500
